One subsystem of AGORA2 Enterococcus faecalis ERR2221315, a genome-scale metabolic model of Enterococcus faecalis ERR2221315, version 2.01: 12 reactions and 5 genes.

1. 1-deoxy-D-xylulose 5-phosphate synthase, EC 4.1.3.37
   Glyceraldehyde 3-phosphate + proton + Pyruvate → Carbon dioxide + 1-deoxy-D-xylulose 5-phosphate  (cytosol)
   MetaNetX MNXR55306

2. 1-deoxy-D-xylulose reductoisomerase, EC 1.1.1.267
   1-deoxy-D-xylulose 5-phosphate + proton + Nicotinamide adenine dinucleotide phosphate - reduced → 2-C-methyl-D-erythritol 4-phosphate + Nicotinamide adenine dinucleotide phosphate  (cytosol)

3. 2-C-methyl-D-erythritol 4-phosphate cytidylyltransferase, EC 2.7.7.60
   2-C-methyl-D-erythritol 4-phosphate + CTP + proton → 4-(cytidine 5-diphospho)-2-C-methyl-D-erythritol + Diphosphate  (cytosol)
   MetaNetX MNXR69431

4. 4-(cytidine 5-diphospho)-2-C-methyl-D-erythritol kinase, EC 2.7.1.148
   4-(cytidine 5-diphospho)-2-C-methyl-D-erythritol + ATP → 2-phospho-4-(cytidine 5-diphospho)-2-C-methyl-D-erythritol + ADP + proton  (cytosol)
   Genes: ERR2221315.contigs.RAST.CDS.970
   MetaNetX MNXR1102

5. 2-C-methyl-D-erythritol 2,4-cyclodiphosphate synthase, EC 4.6.1.12
   2-phospho-4-(cytidine 5-diphospho)-2-C-methyl-D-erythritol → 2-C-methyl-D-erythritol 2,4-cyclodiphosphate + CMP  (cytosol)
   Genes: ERR2221315.contigs.RAST.CDS.979
   MetaNetX MNXR3474

6. 2C-methyl-D-erythritol 2,4 cyclodiphosphate dehydratase, EC 1.17.7.1
   2-C-methyl-D-erythritol 2,4-cyclodiphosphate + Nicotinamide adenine dinucleotide - reduced → 1-hydroxy-2-methyl-2-(E)-butenyl 4-diphosphate + Water + Nicotinamide adenine dinucleotide  (cytosol)
   MetaNetX MNXR55700

7. 1-hydroxy-2-methyl-2-(E)-butenyl 4-diphosphate reductase (dmpp), EC 1.17.1.2
   1-hydroxy-2-methyl-2-(E)-butenyl 4-diphosphate + proton + Nicotinamide adenine dinucleotide - reduced → Dimethylallyl diphosphate + Water + Nicotinamide adenine dinucleotide  (cytosol)
   MetaNetX MNXR68731

8. geranylgeranyltranstransferase, EC 2.5.1.81
   2-trans,6-trans,10-trans-geranylgeranyl diphosphate(3-) + Isopentenyl diphosphate → all-trans-Pentaprenyl diphosphate + Diphosphate  (cytosol)
   Genes: (ERR2221315.contigs.RAST.CDS.402 or ERR2221315.contigs.RAST.CDS.2551) or ERR2221315.contigs.RAST.CDS.401
   MetaNetX MNXR71442

9. trans-pentaprenyltranstransferase, EC 2.5.1.90
   Isopentenyl diphosphate + all-trans-Pentaprenyl diphosphate → all-trans-Hexaprenyl diphosphate + Diphosphate  (cytosol)
   Genes: (ERR2221315.contigs.RAST.CDS.2551 or ERR2221315.contigs.RAST.CDS.402) or ERR2221315.contigs.RAST.CDS.401
   MetaNetX MNXR74519

10. trans-hexaprenyltranstransferase, EC 2.5.1.30
   all-trans-Hexaprenyl diphosphate + Isopentenyl diphosphate → all-trans-Heptaprenyl diphosphate + Diphosphate  (cytosol)
   Genes: (ERR2221315.contigs.RAST.CDS.402 or ERR2221315.contigs.RAST.CDS.2551) and ERR2221315.contigs.RAST.CDS.401
   MetaNetX MNXR69238

11. all-trans-Heptaprenyltransferase, EC 2.5.1.90
   all-trans-Heptaprenyl diphosphate + Isopentenyl diphosphate → all-trans-Octaprenyl diphosphate + Diphosphate  (cytosol)
   MetaNetX MNXR74518

12. prenyl transferase, EC 2.5.1.30
   Farnesyl diphosphate + 4 Isopentenyl diphosphate → all-trans-Heptaprenyl diphosphate + 4 Diphosphate  (cytosol)

Subsystem: Terpenoid backbone biosynthesis